Butanoate metabolism - Crenobacter cavernae
KEGG pathway ccah00650
Organism: Crenobacter cavernae (Prokaryotes > Bacteria > Betaproteobacteria > Crenobacter)
Derived from the reference map by orthology, which does not show that the pathway is active here.
Class: Metabolism > Carbohydrate metabolism

[GABA (gamma-Aminobutyrate) shunt (module M00027, partly present)]
1) L-Glutamate => 4-Aminobutanoate. Reaction R00261. No gene is listed for this step.
2) 4-Aminobutanoate <=> Succinate semialdehyde. 4-Aminobutanoate + 2-Oxoglutarate <=> Succinate semialdehyde + L-Glutamate (R01648, EC 2.6.1.19). Catalysed by 4-aminobutyrate aminotransferase: DWG20_01530, gabT (DWG20_02875), gabT (DWG20_07250), DWG20_12875. Alternatively: 4-Aminobutanoate + Pyruvate <=> Succinate semialdehyde + L-Alanine (R10178, EC 2.6.1.96). Catalysed by 4-aminobutyrate---pyruvate transaminase: DWG20_12850.
3) Succinate semialdehyde => Succinate. Succinate semialdehyde + NAD+ + H2O <=> Succinate + NADH + H+ (R00713, EC 1.2.1.16, 1.2.1.24). Catalysed by succinate-semialdehyde dehydrogenase / glutarate-semialdehyde dehydrogenase: DWG20_00110, DWG20_02880, DWG20_07255, DWG20_12040, DWG20_12870; succinate-semialdehyde dehydrogenase: DWG20_07615. Alternatively: Succinate semialdehyde + NADP+ + H2O <=> Succinate + NADPH + H+ (R00714, EC 1.2.1.16, 1.2.1.79). Catalysed by succinate-semialdehyde dehydrogenase / glutarate-semialdehyde dehydrogenase: DWG20_00110, DWG20_02880, DWG20_07255, DWG20_12040, DWG20_12870; succinate-semialdehyde dehydrogenase: DWG20_07615.

[Ketone body biosynthesis, acetyl-CoA => acetoacetate/3-hydroxybutyrate/acetone (module M00088, partly present)]
1) Acetyl-CoA <=> Acetoacetyl-CoA. 2 Acetyl-CoA <=> CoA + Acetoacetyl-CoA (R00238, EC 2.3.1.9). Catalysed by acetyl-CoA C-acetyltransferase: DWG20_13770, DWG20_10520.
2) Acetoacetyl-CoA + Acetyl-CoA => (S)-3-Hydroxy-3-methylglutaryl-CoA. Reaction R01978. No gene is listed for this step.
3) (S)-3-Hydroxy-3-methylglutaryl-CoA => Acetoacetate + Acetyl-CoA. (S)-3-Hydroxy-3-methylglutaryl-CoA <=> Acetyl-CoA + Acetoacetate (R01360, EC 4.1.3.4). Catalysed by hydroxymethylglutaryl-CoA lyase: DWG20_10460.
4) Acetoacetate <=> (R)-3-Hydroxybutanoate. (R)-3-Hydroxybutanoate + NAD+ <=> Acetoacetate + NADH + H+ (R01361, EC 1.1.1.30). Catalysed by 3-hydroxybutyrate dehydrogenase: DWG20_06150.
5) From the product of step 3: Acetoacetate => Acetone. Reaction R01366. No gene is listed for this step.

[Further reactions]
  Acetoacetate => Acetoacetyl-CoA. ATP + Acetoacetate + CoA <=> AMP + Diphosphate + Acetoacetyl-CoA (R01357, EC 6.2.1.16). Catalysed by acetoacetyl-CoA synthetase: DWG20_10455.
  Succinate <=> Fumarate. Quinone + Succinate <=> Hydroquinone + Fumarate (R02164, EC 1.3.5.1). Catalysed by succinate dehydrogenase flavoprotein subunit: sdhA (DWG20_00995); succinate dehydrogenase iron-sulfur subunit: DWG20_00990; succinate dehydrogenase cytochrome b subunit: sdhC (DWG20_01005); succinate dehydrogenase membrane anchor subunit: sdhD (DWG20_01000).
  (R)-Malate <=> Pyruvate. (R)-Malate + NAD+ <=> Pyruvate + CO2 + NADH + H+ (R00215, EC 1.1.1.83). Catalysed by tartrate dehydrogenase/decarboxylase / D-malate dehydrogenase: DWG20_12015.
  Pyruvate => (S)-2-Acetolactate. (S)-2-Acetolactate + CO2 <=> 2 Pyruvate (R00226, EC 2.2.1.6). Catalysed by acetolactate synthase I/II/III large subunit: ilvB (DWG20_06655); acetolactate synthase I/III small subunit: DWG20_06660.
  (S)-3-Hydroxybutanoyl-CoA <=> Acetoacetyl-CoA. (S)-3-Hydroxybutanoyl-CoA + NAD+ <=> Acetoacetyl-CoA + NADH + H+ (R01975, EC 1.1.1.35). Catalysed by 3-hydroxyacyl-CoA dehydrogenase: DWG20_11650.
  (R)-3-Hydroxybutanoyl-CoA <=> Acetoacetyl-CoA. (R)-3-Hydroxybutanoyl-CoA + NADP+ <=> Acetoacetyl-CoA + NADPH + H+ (R01977, EC 1.1.1.36). Catalysed by acetoacetyl-CoA reductase: DWG20_13420.
  (R)-3-Hydroxybutanoyl-CoA <=> Crotonoyl-CoA. (R)-3-Hydroxybutanoyl-CoA <=> Crotonoyl-CoA + H2O (R03027, EC 4.2.1.55). Catalysed by 3-hydroxybutyryl-CoA dehydratase: DWG20_02510.
  (R)-3-Hydroxybutanoyl-CoA <=> Poly-beta-hydroxybutyrate. n (R)-3-Hydroxybutanoyl-CoA <=> Poly-beta-hydroxybutyrate + n CoA (R04254, EC 2.3.1.304). Catalysed by poly[(R)-3-hydroxyalkanoate] polymerase subunit PhaC: phaC (DWG20_10525).
  Maleic acid <=> Fumarate (R01087, EC 5.2.1.1). Catalysed by maleate isomerase: DWG20_15285.
